# Carotenoid biosynthesis - Comamonas squillarum
KEGG pathway csqu00906
Organism: Comamonas squillarum (Prokaryotes > Bacteria > Betaproteobacteria > Comamonas)
The steps and any description are KEGG's general ones. This genome's genes are matched to them by orthology.
Only part of this genome's gene assignments is listed here.
Class: Metabolism > Metabolism of terpenoids and polyketides

Reactions:
* Geranylgeranyl diphosphate => Prephytoene diphosphate. 2 Geranylgeranyl diphosphate <=> Diphosphate + Prephytoene diphosphate (R02065, EC 2.5.1.32). Catalysed by 15-cis-phytoene synthase: hpnD (N4T19_22130).
* Prephytoene diphosphate => 15-cis-Phytoene. Prephytoene diphosphate <=> Diphosphate + 15-cis-Phytoene (R04218, EC 2.5.1.32). Catalysed by 15-cis-phytoene synthase: hpnD.
* Prephytoene diphosphate => 15-cis-Phytoene. Prephytoene diphosphate <=> all-trans-Phytoene + Diphosphate (R07270, EC 2.5.1.32). Catalysed by 15-cis-phytoene synthase: hpnD.
